Glutamate metabolism in Staphylococcus gallinarum DSM 20610
Subsystem of EMBL GEMs Staphylococcus gallinarum DSM 20610, a genome-scale metabolic model of Staphylococcus gallinarum DSM 20610. It holds 3 reactions and 6 genes.
The model file names no subsystems; reactions are grouped by the subsystem or pathway that their identifiers have in BiGG, VMH, KEGG or MetaCyc, so a group may be only a fragment of its pathway.

1. Glutamine synthetase, EC 6.3.1.2
   ATP + L-Glutamate + Ammonium => ADP + L-Glutamine + H+ + Phosphate  (cytosol)
   Genes: glnA [WP_042738801_1]

2. Glutamate synthase  NADH2, EC 1.4.1.14
   2-Oxoglutarate + L-Glutamine + H+ + Nicotinamide adenine dinucleotide - reduced => 2 L-Glutamate + Nicotinamide adenine dinucleotide  (cytosol)
   Genes: (JN168_RS02365 [WP_042739223_1] and JN168_RS12430 [WP_042739937_1]) or (WP_042739936.1 and JN168_RS12430 [WP_042739937_1])

3. Glutamate dehydrogenase  NAD, EC 1.4.1.4
   L-Glutamate + H2O + Nicotinamide adenine dinucleotide => 2-Oxoglutarate + H+ + Nicotinamide adenine dinucleotide - reduced + Ammonium  (cytosol)
   Genes: JN168_RS11645 [WP_042738021_1] or JN168_RS09655 [WP_042739785_1]

Genes: glnA, JN168_RS11645, JN168_RS09655, JN168_RS02365, JN168_RS12430, WP_042739936.1